Path2Models BMID000000142656: Valine, leucine and isoleucine degradation
Organism: Advenella kashmirensis (strain DSM 17095 / LMG 22695 / WT001)
19 reactions and 22 genes.
The model assigns no subsystems; reactions are grouped by the KEGG pathway of their KEGG reaction, so a group may be only a fragment of its pathway. Arrows are two-way because the pipeline did not curate directions.

- acetoacetate + succinyl-CoA(5-) <=> acetoacetyl-CoA(4-) + succinate(2-) in the intracellular. succinyl-CoA:acetoacetate CoA-transferase (EC 2.8.3.5), encoded by TKWG_10085 or TKWG_10090.
- CoA + acetoacetyl-CoA(4-) <=> 2 acetyl-CoA(4-) in the intracellular. Acetyl-CoA:acetyl-CoA C-acetyltransferase (EC 2.3.1.16, 2.3.1.9), encoded by TKWG_02155 or TKWG_10030 or TKWG_12160 or TKWG_13005 or TKWG_17440.
- acetoacetate + acetyl-CoA(4-) <=> (3S)-3-hydroxy-3-methylglutaryl-CoA(5-) in the intracellular. (S)-3-hydroxy-3-methylglutaryl-CoA acetoacetate-lyase (acetyl-CoA-forming) (EC 4.1.3.4), encoded by TKWG_04595 or TKWG_14050.
- H(+) + [Dihydrolipoyllysine-residue (2-methylpropanoyl)transferase] S-(2-methylpropanoyl)dihydrolipoyllysine + Thiamine diphosphate <=> 2-Methyl-1-hydroxypropyl-TPP + Enzyme N6-(lipoyl)lysine in the intracellular. R07600 (EC 1.2.4.4), encoded by TKWG_12585.
- 2 H(+) + 3-methyl-2-oxobutanoate + Thiamine diphosphate <=> CO(2) + 2-Methyl-1-hydroxypropyl-TPP in the intracellular. R07599 (EC 1.2.4.4), encoded by TKWG_12585.
- 2 H(+) + (S)-3-methyl-2-oxovalerate + Thiamine diphosphate <=> CO(2) + 2-Methyl-1-hydroxybutyl-TPP in the intracellular. R07603 (EC 1.2.4.4), encoded by TKWG_12585 or TKWG_02475 or TKWG_11515 or TKWG_16520.
- H(+) + [Dihydrolipoyllysine-residue (2-methylpropanoyl)transferase] S-(2-methylbutanoyl)dihydrolipoyllysine + Thiamine diphosphate <=> 2-Methyl-1-hydroxybutyl-TPP + Enzyme N6-(lipoyl)lysine in the intracellular. R07604 (EC 1.2.4.4), encoded by TKWG_12585 or TKWG_02475 or TKWG_11515 or TKWG_16520.
- H(+) + NADH(2-) + Enzyme N6-(lipoyl)lysine <=> dihydrolipoylprotein + NAD(+) in the intracellular. enzyme N6-(dihydrolipoyl)lysine:NAD+ oxidoreductase (EC 1.8.1.4), encoded by TKWG_02475 or TKWG_11515 or TKWG_16520 or TKWG_12585 or TKWG_11495 or TKWG_11505.
- dihydrolipoylprotein + 2-methylbutanoyl-CoA <=> CoA + [Dihydrolipoyllysine-residue (2-methylpropanoyl)transferase] S-(2-methylbutanoyl)dihydrolipoyllysine in the intracellular. (S)-2-methylbutanoyl-CoA:enzyme N6-(dihydrolipoyl)lysine S-(2-methylbutanoyl)transferase (EC 2.3.1.168), encoded by TKWG_02475 or TKWG_11515 or TKWG_12585 or TKWG_16520.
- 3-hydroxy-2-isobutyrate + NAD(+) <=> H(+) + NADH(2-) + (S)-methylmalonate semialdehyde in the intracellular. 3-Hydroxy-2-methylpropanoate:NAD+ oxidoreductase (EC 1.1.1.31, 1.1.1.35), encoded by TKWG_10020.
- CoA + NAD(+) + (S)-methylmalonate semialdehyde <=> NADH(2-) + CO(2) + propionyl-CoA(4-) in the intracellular. (S)-Methylmalonate semialdehyde:NAD+ oxidoreductase (CoA-propanoylating) (EC 1.2.1.27), encoded by TKWG_07480 or TKWG_23095.
- 2 H(+) + 4-methyl-2-oxopentanoate + Thiamine diphosphate <=> CO(2) + 3-Methyl-1-hydroxybutyl-TPP in the intracellular. R07601 (EC 1.2.4.4), encoded by TKWG_12585.
- H(+) + [Dihydrolipoyllysine-residue (2-methylpropanoyl)transferase] S-(3-methylbutanoyl)dihydrolipoyllysine + Thiamine diphosphate <=> 3-Methyl-1-hydroxybutyl-TPP + Enzyme N6-(lipoyl)lysine in the intracellular. R07602 (EC 1.2.4.4), encoded by TKWG_12585.
- H(+) + NADH(2-) + 2-methylacetoacetyl-CoA(4-) <=> (2S,3S)-3-hydroxy-2-methylbutanoyl-CoA(4-) + NAD(+) in the intracellular. (2S,3S)-3-hydroxy-2-methylbutanoyl-CoA:NAD+ oxidoreductase (EC 1.1.1.178, 1.1.1.35), encoded by TKWG_10020.
- H2O + 2-methylbut-2-enoyl-CoA <=> (2S,3S)-3-hydroxy-2-methylbutanoyl-CoA(4-) in the intracellular. (2S,3S)-3-Hydroxy-2-methylbutanoyl-CoA hydro-liase (EC 4.2.1.17), encoded by TKWG_01905 or TKWG_04795 or TKWG_10020.
- L-alanine zwitterion + (S)-methylmalonate semialdehyde <=> (S)-3-aminoisobutyric acid zwitterion + pyruvate in the intracellular. L-Alanine:3-oxopropanoate aminotransferase (EC 2.6.1.18), encoded by TKWG_14370.
- H(+) + ADP + phosphate + 3-methylglutaconyl-CoA <=> ATP + 3-methylbut-2-enoyl-CoA + bicarbonate in the intracellular. 3-Methylcrotonoyl-CoA:carbon-dioxide ligase (ADP-forming) (EC 6.4.1.4), encoded by TKWG_02150.
- H2O + 3-methylbut-2-enoyl-CoA <=> 3-hydroxyisovaleryl-CoA in the intracellular. 3-Hydroxyisopentyl-CoA hydro-lyase (EC 4.2.1.17), encoded by TKWG_01905 or TKWG_04795 or TKWG_10020.
- H2O + methacrylyl-CoA <=> (S)-3-hydroxyisobutyryl-CoA in the intracellular. (S)-3-Hydroxyisobutyryl-CoA hydro-lyase (EC 4.2.1.17), encoded by TKWG_01905 or TKWG_04795 or TKWG_10020.